Pathway: Peptidoglycan biosynthesis - Staphylococcus kloosii
KEGG pathway skl00550
Organism: Staphylococcus kloosii (Prokaryotes > Bacteria > Bacilli > Staphylococcus)
Genes are placed on KEGG's reference pathway by orthology. The organism may not use every step.
Class: Metabolism > Glycan biosynthesis and metabolism

Peptidoglycan is a macromolecule made of long aminosugar strands cross-linked by short peptides. It forms the cell wall in bacteria surrounding the cytoplasmic membrane. The glycan strands are typically comprised of repeating N-acetylglucosamine (GlcNAc) and N-acetylmuramic acid (MurNAc) disaccharides. Each MurNAc is linked to a peptide of three to five amino acid residues. Disaccharide subunits are first assembled on the cytoplasmic side of the bacterial membrane on a polyisoprenoid anchor (lipid I and II). Polymerization of disaccharide subunits by transglycosylases and cross-linking of glycan strands by transpeptidases occur on the other side of the membrane. Bacterial cell wall biosynthesis inhibitors form a major class of antibiotics.

## Reactions
UDP-N-acetyl-alpha-D-glucosamine => UDP-N-acetyl-3-(1-carboxyvinyl)-D-glucosamine. Phosphoenolpyruvate + UDP-N-acetyl-alpha-D-glucosamine <=> UDP-N-acetyl-3-(1-carboxyvinyl)-D-glucosamine + Orthophosphate (R00660, EC 2.5.1.7). Catalysed by UDP-N-acetylglucosamine 1-carboxyvinyltransferase: C7J89_05355, murA (C7J89_05475).
UDP-N-acetyl-3-(1-carboxyvinyl)-D-glucosamine => UDP-N-acetylmuramate. UDP-N-acetylmuramate + NAD+ <=> UDP-N-acetyl-3-(1-carboxyvinyl)-D-glucosamine + NADH + H+ (R03191, EC 1.3.1.98). Catalysed by UDP-N-acetylmuramate dehydrogenase: murB (C7J89_11810).
UDP-N-acetylmuramate => UDP-N-acetylmuramoyl-L-alanine. ATP + UDP-N-acetylmuramate + L-Alanine <=> ADP + Orthophosphate + UDP-N-acetylmuramoyl-L-alanine (R03193, EC 6.3.2.8). Catalysed by UDP-N-acetylmuramate--alanine ligase: C7J89_07215.
UDP-N-acetylmuramoyl-L-alanine => UDP-N-acetylmuramoyl-L-alanyl-D-glutamate. ATP + UDP-N-acetylmuramoyl-L-alanine + D-Glutamate <=> ADP + Orthophosphate + UDP-N-acetylmuramoyl-L-alanyl-D-glutamate (R02783, EC 6.3.2.9). Catalysed by UDP-N-acetylmuramoylalanine--D-glutamate ligase: C7J89_09920.
UDP-N-acetylmuramoyl-L-alanyl-D-glutamate => UDP-N-acetylmuramoyl-L-alanyl-gamma-D-glutamyl-L-lysine. ATP + UDP-N-acetylmuramoyl-L-alanyl-D-glutamate + L-Lysine <=> ADP + Orthophosphate + UDP-N-acetylmuramoyl-L-alanyl-gamma-D-glutamyl-L-lysine (R02786, EC 6.3.2.7). Catalysed by UDP-N-acetylmuramoyl-L-alanyl-D-glutamate-L-lysine ligase: C7J89_10925.
UDP-N-acetylmuramoyl-L-alanyl-gamma-D-glutamyl-L-lysine + D-Alanyl-D-alanine => UDPMurNAc(oyl-L-Ala-D-gamma-Glu-L-Lys-D-Ala-D-Ala). ATP + UDP-N-acetylmuramoyl-L-alanyl-gamma-D-glutamyl-L-lysine + D-Alanyl-D-alanine <=> ADP + Orthophosphate + UDPMurNAc(oyl-L-Ala-D-gamma-Glu-L-Lys-D-Ala-D-Ala) (R04573, EC 6.3.2.10). Catalysed by UDP-N-acetylmuramoyl-tripeptide--D-alanyl-D-alanine ligase: C7J89_05560.
UDPMurNAc(oyl-L-Ala-D-gamma-Glu-L-Lys-D-Ala-D-Ala) + di-trans,poly-cis-Undecaprenyl phosphate => MurAc(oyl-L-Ala-D-gamma-Glu-L-Lys-D-Ala-D-Ala)-diphospho-undecaprenol. UDPMurNAc(oyl-L-Ala-D-gamma-Glu-L-Lys-D-Ala-D-Ala) + di-trans,poly-cis-Undecaprenyl phosphate <=> UMP + MurAc(oyl-L-Ala-D-gamma-Glu-L-Lys-D-Ala-D-Ala)-diphospho-undecaprenol (R05629, EC 2.7.8.13). Catalysed by phospho-N-acetylmuramoyl-pentapeptide-transferase: C7J89_09925.
MurAc(oyl-L-Ala-D-gamma-Glu-L-Lys-D-Ala-D-Ala)-diphospho-undecaprenol => Undecaprenyl-diphospho-N-acetylmuramoyl-(N-acetylglucosamine)-L-alanyl-gamma-D-glutamyl-L-lysyl-D-alanyl-D-alanine. MurAc(oyl-L-Ala-D-gamma-Glu-L-Lys-D-Ala-D-Ala)-diphospho-undecaprenol + UDP-N-acetyl-alpha-D-glucosamine <=> Undecaprenyl-diphospho-N-acetylmuramoyl-(N-acetylglucosamine)-L-alanyl-gamma-D-glutamyl-L-lysyl-D-alanyl-D-alanine + UDP (R05662, EC 2.4.1.227). Catalysed by UDP-N-acetylglucosamine--N-acetylmuramyl-(pentapeptide) pyrophosphoryl-undecaprenol N-acetylglucosamine transferase: C7J89_08700.
Undecaprenyl-diphospho-N-acetylmuramoyl-(N-acetylglucosamine)-L-alanyl-gamma-D-glutamyl-L-lysyl-D-alanyl-D-alanine => Undecaprenyl-diphospho-N-acetylmuramoyl-(N-acetylglucosamine)-L-alanyl-D-isoglutaminyl-L-lysyl-D-alanyl-D-alanine. ATP + Undecaprenyl-diphospho-N-acetylmuramoyl-(N-acetylglucosamine)-L-alanyl-gamma-D-glutamyl-L-lysyl-D-alanyl-D-alanine + Ammonia <=> ADP + Orthophosphate + Undecaprenyl-diphospho-N-acetylmuramoyl-(N-acetylglucosamine)-L-alanyl-D-isoglutaminyl-L-lysyl-D-alanyl-D-alanine (R05030, EC 6.3.5.13). Catalysed by lipid II isoglutaminyl synthase (glutamine-hydrolysing): C7J89_06030; lipid II isoglutaminyl synthase (glutamine-hydrolysing): C7J89_06025.
Undecaprenyl-diphospho-N-acetylmuramoyl-(N-acetylglucosamine)-L-alanyl-D-isoglutaminyl-L-lysyl-D-alanyl-D-alanine => Undecaprenyl-diphospho-N-acetylmuramoyl-(N-acetylglucosamine)-L-alanyl-D-isoglutaminyl-L-lysyl-(glycyl)-D-alanyl-D-alanine. Glycyl-tRNA(Gly) + Undecaprenyl-diphospho-N-acetylmuramoyl-(N-acetylglucosamine)-L-alanyl-D-isoglutaminyl-L-lysyl-D-alanyl-D-alanine <=> tRNA(Gly) + Undecaprenyl-diphospho-N-acetylmuramoyl-(N-acetylglucosamine)-L-alanyl-D-isoglutaminyl-L-lysyl-(glycyl)-D-alanyl-D-alanine (R08776, EC 2.3.2.16). Catalysed by peptidoglycan pentaglycine glycine transferase (the first glycine): C7J89_04775.
Undecaprenyl-diphospho-N-acetylmuramoyl-(N-acetylglucosamine)-L-alanyl-D-isoglutaminyl-L-lysyl-(glycyl)-D-alanyl-D-alanine => Undecaprenyl-diphospho-N-acetylmuramoyl-(N-acetylglucosamine)-L-alanyl-D-isoglutaminyl-L-lysyl-(glycyl)3-D-alanyl-D-alanine. 2 Glycyl-tRNA(Gly) + Undecaprenyl-diphospho-N-acetylmuramoyl-(N-acetylglucosamine)-L-alanyl-D-isoglutaminyl-L-lysyl-(glycyl)-D-alanyl-D-alanine <=> 2 tRNA(Gly) + Undecaprenyl-diphospho-N-acetylmuramoyl-(N-acetylglucosamine)-L-alanyl-D-isoglutaminyl-L-lysyl-(glycyl)3-D-alanyl-D-alanine (R08777, EC 2.3.2.17). Catalysed by peptidoglycan pentaglycine glycine transferase (the second and third glycine): C7J89_08935.
Undecaprenyl-diphospho-N-acetylmuramoyl-(N-acetylglucosamine)-L-alanyl-D-isoglutaminyl-L-lysyl-(glycyl)3-D-alanyl-D-alanine => Undecaprenyl-diphospho-N-acetylmuramoyl-(N-acetylglucosamine)-L-alanyl-D-isoglutaminyl-L-lysyl-(glycyl)5-D-alanyl-D-alanine. 2 Glycyl-tRNA(Gly) + Undecaprenyl-diphospho-N-acetylmuramoyl-(N-acetylglucosamine)-L-alanyl-D-isoglutaminyl-L-lysyl-(glycyl)3-D-alanyl-D-alanine <=> 2 tRNA(Gly) + Undecaprenyl-diphospho-N-acetylmuramoyl-(N-acetylglucosamine)-L-alanyl-D-isoglutaminyl-L-lysyl-(glycyl)5-D-alanyl-D-alanine (R08778, EC 2.3.2.18). Catalysed by peptidoglycan pentaglycine glycine transferase (the fourth and fifth glycine): C7J89_08930.
Undecaprenyl-diphospho-N-acetylmuramoyl-(N-acetylglucosamine)-L-alanyl-gamma-D-glutamyl-L-lysyl-(L-alanyl)-D-alanyl-D-alanine => Undecaprenyl-diphospho-N-acetylmuramoyl-(N-acetylglucosamine)-L-alanyl-gamma-D-glutamyl-L-lysyl-(L-alanyl-L-alanyl)-D-alanyl-D-alanine. L-Alanyl-tRNA + Undecaprenyl-diphospho-N-acetylmuramoyl-(N-acetylglucosamine)-L-alanyl-gamma-D-glutamyl-L-lysyl-(L-alanyl)-D-alanyl-D-alanine <=> tRNA(Ala) + Undecaprenyl-diphospho-N-acetylmuramoyl-(N-acetylglucosamine)-L-alanyl-gamma-D-glutamyl-L-lysyl-(L-alanyl-L-alanyl)-D-alanyl-D-alanine (R08780, EC 2.3.2.-). Catalysed by alanine adding enzyme: C7J89_00610, C7J89_01355.
UDP-N-acetylmuramoyl-L-alanyl-gamma-D-glutamyl-meso-2,6-diaminopimelate + D-Alanyl-D-alanine => UDP-N-acetylmuramoyl-L-alanyl-D-glutamyl-6-carboxy-L-lysyl-D-alanyl-D-alanine. ATP + UDP-N-acetylmuramoyl-L-alanyl-gamma-D-glutamyl-meso-2,6-diaminopimelate + D-Alanyl-D-alanine <=> ADP + Orthophosphate + UDP-N-acetylmuramoyl-L-alanyl-D-glutamyl-6-carboxy-L-lysyl-D-alanyl-D-alanine (R04617, EC 6.3.2.10). Catalysed by UDP-N-acetylmuramoyl-tripeptide--D-alanyl-D-alanine ligase: C7J89_05560.
UDP-N-acetylmuramoyl-L-alanyl-D-glutamyl-6-carboxy-L-lysyl-D-alanyl-D-alanine + di-trans,poly-cis-Undecaprenyl phosphate => Undecaprenyl-diphospho-N-acetylmuramoyl-L-alanyl-D-glutamyl-meso-2,6-diaminopimeloyl-D-alanyl-D-alanine. UDP-N-acetylmuramoyl-L-alanyl-D-glutamyl-6-carboxy-L-lysyl-D-alanyl-D-alanine + di-trans,poly-cis-Undecaprenyl phosphate <=> UMP + Undecaprenyl-diphospho-N-acetylmuramoyl-L-alanyl-D-glutamyl-meso-2,6-diaminopimeloyl-D-alanyl-D-alanine (R05630, EC 2.7.8.13). Catalysed by phospho-N-acetylmuramoyl-pentapeptide-transferase: C7J89_09925.
Undecaprenyl-diphospho-N-acetylmuramoyl-L-alanyl-D-glutamyl-meso-2,6-diaminopimeloyl-D-alanyl-D-alanine => Undecaprenyl-diphospho-N-acetylmuramoyl-(N-acetylglucosamine)-L-alanyl-D-glutamyl-meso-2,6-diaminopimeloyl-D-alanyl-D-alanine. Undecaprenyl-diphospho-N-acetylmuramoyl-L-alanyl-D-glutamyl-meso-2,6-diaminopimeloyl-D-alanyl-D-alanine + UDP-N-acetyl-alpha-D-glucosamine <=> Undecaprenyl-diphospho-N-acetylmuramoyl-(N-acetylglucosamine)-L-alanyl-D-glutamyl-meso-2,6-diaminopimeloyl-D-alanyl-D-alanine + UDP (R05032, EC 2.4.1.227). Catalysed by UDP-N-acetylglucosamine--N-acetylmuramyl-(pentapeptide) pyrophosphoryl-undecaprenol N-acetylglucosamine transferase: C7J89_08700.
UDP-N-acetyl-3-(1-carboxyvinyl)-D-glucosamine => UDP-N-acetylmuramate. UDP-N-acetylmuramate + NADP+ <=> UDP-N-acetyl-3-(1-carboxyvinyl)-D-glucosamine + NADPH + H+ (R03192, EC 1.3.1.98). Catalysed by UDP-N-acetylmuramate dehydrogenase: murB.
D-Alanine <=> D-Alanyl-D-alanine. ATP + 2 D-Alanine <=> ADP + Orthophosphate + D-Alanyl-D-alanine (R01150, EC 6.3.2.4). Catalysed by D-alanine-D-alanine ligase: C7J89_05555.
di-trans,poly-cis-Undecaprenol => di-trans,poly-cis-Undecaprenyl phosphate. ATP + di-trans,poly-cis-Undecaprenol <=> ADP + di-trans,poly-cis-Undecaprenyl phosphate (R05626, EC 2.7.1.66). Catalysed by undecaprenol kinase: C7J89_08030.
trans,trans-Farnesyl diphosphate => di-trans,poly-cis-Undecaprenyl diphosphate. trans,trans-Farnesyl diphosphate + 8 Isopentenyl diphosphate <=> di-trans,poly-cis-Undecaprenyl diphosphate + 8 Diphosphate (R06447, EC 2.5.1.31). Catalysed by undecaprenyl diphosphate synthase: C7J89_09500.
di-trans,poly-cis-Undecaprenyl diphosphate => di-trans,poly-cis-Undecaprenyl phosphate. di-trans,poly-cis-Undecaprenyl diphosphate + H2O <=> di-trans,poly-cis-Undecaprenyl phosphate + Orthophosphate (R05627, EC 3.6.1.27). Catalysed by undecaprenyl-diphosphatase: C7J89_12055.

## Other genes on the map
C7J89_08570: penicillin-binding protein [K05366; EC 2.4.99.28, 3.4.16.4]
C7J89_07615: FtsW/RodA/SpoVE family cell cycle protein [K03588; EC 2.4.99.28]
C7J89_10160: FtsW/RodA/SpoVE family cell cycle protein [K03588; EC 2.4.99.28]
C7J89_05550: rod shape-determining protein RodA [K05837; EC 2.4.99.28]
C7J89_12235: D-alanyl-D-alanine carboxypeptidase [K07258; EC 3.4.16.4]
C7J89_01750: D-alanyl-D-alanine carboxypeptidase family protein [K07260; EC 3.4.17.14]
C7J89_05955: D-alanyl-D-alanine carboxypeptidase family protein [K07260; EC 3.4.17.14]
C7J89_07260: transglycosylase [K12551; EC 2.4.99.28]
C7J89_06110: glycosyltransferase [K04478; EC 2.4.99.28]
C7J89_09930: PASTA domain-containing protein [K12552; EC 3.4.-.-]
C7J89_08115: penicillin-binding protein 2 [K12553; EC 3.4.-.-]
